Type V secretion system in Rhodospirillum rubrum ATCC 11170

Genome GCF_000013085.1 (Alphaproteobacteria); 1 of 4 orthologous groups present.

- TamB, Autotransporter translocation and assembly protein TamB (COG2911): RRU_RS10875 (WP_011389851.1, 1500 aa)
Not found in this genome: FhaC (COG2831), Hia (COG5295), EstA (COG5571)
